L-homocysteine biosynthesis in Thermogutta terrifontis

Class: Amino-acid biosynthesis. Proteins placed by automatic annotation (unreviewed entries).

Sub-pathway: L-homocysteine from S-adenosyl-L-homocysteine
Step 1 of 1: adenosylhomocysteinase (EC 3.13.2.1). Genes: ahcY (THTE_2774, A0A286RHH5)
  S-adenosyl-L-homocysteine + H2O = L-homocysteine + adenosine [RHEA:21708]
